One subsystem of EMBL GEMs Granulicella pectinivorans DSM 21001, a genome-scale metabolic model of Granulicella pectinivorans DSM 21001: 4 reactions and 4 genes.
The model file names no subsystems; reactions are grouped by the subsystem or pathway that their identifiers have in BiGG, VMH, KEGG or MetaCyc, so a group may be only a fragment of its pathway.

reaction | equation | compartment | EC | gene rule | PMID
Benzoylsuccinyl-CoA thiolase | CoA + 4 H+ + O-Succinylbenzoyl-CoA <-> Succinyl-CoA + Benzoyl-CoA | cytosol | - | - | -
Succinyl:4-hydroxybenzoate CoA transferase | 4-Hydroxybenzoate + Succinyl-CoA <-> Succinate + 4 hydroxybenoyl CoA | cytosol | - | - | -
4-hydroxybenzoylCoA reducatse | 6 H+ + 4 hydroxybenoyl CoA + Ferredoxin (reduced form 4:2) -> H2O + Benzoyl-CoA + Ferredoxin (oxidized form 4:2) | cytosol | - | WP_089836960.1 and WP_089836964.1 and WP_089843162.1 | -
Benzaldehyde dehydrogenase | H2O + NAD+ + Benzaldehyde -> 2 H+ + NADH + Benzoate | cytosol | 1.2.1.29 | WP_089843935.1 | -

Subsystem: Aromatic Compound degradation